A KEGG organism pathway
Organism: Seriola lalandi dorsalis (Yellowtail amberjack) (Eukaryotes > Animals > Fishes > other Teleostei)
The steps and any description are KEGG's general ones. This genome's genes are matched to them by orthology.

[Interactions and regulation (reference wiring, genes placed by orthology)]
  hgs binds tsg101a.
  111659473 [PPIA]/111659474 [PPIA] binds tnpo3.
  tnpo3 binds cpsf6/111654824 [CPSF6_7].
  cpsf6/111654824 [CPSF6_7] binds tnpo3.
  tnpo3 binds 111659473 [PPIA]/111659474 [PPIA].
  ran binds xpo1a/xpo1b.
  aff4 binds cdk9/111650549 [CDK9] and mllt1a/mllt3.
  cdk9/111650549 [CDK9] phosphorylates nelfa/nelfb/nelfcd and supt4h1/supt5h.

[Genes]
  furina (111646277): furin-1-like [K01349; EC 3.4.21.75]
  furinb (111655357): furin [K01349; EC 3.4.21.75]
  cdk9 (111648085): cyclin-dependent kinase 9 [K02211; EC 2.7.11.22, 2.7.11.23]
  111650549: cyclin-dependent kinase 9-like [K02211; EC 2.7.11.22, 2.7.11.23]
  111659473: peptidyl-prolyl cis-trans isomerase-like [K03767; EC 5.2.1.8]
  111659474: peptidyl-prolyl cis-trans isomerase-like [K03767; EC 5.2.1.8]
  111666497: C-X-C chemokine receptor type 4-like [K04189]
  111668384: C-X-C chemokine receptor type 4-like [K04189]
  cxcr4b (111668748): C-X-C chemokine receptor type 4 [K04189]
  ep300a (111646106): histone acetyltransferase p300-like isoform X1 [K04498; EC 2.3.1.48]
  ep300b (111647585): histone acetyltransferase p300-like [K04498; EC 2.3.1.48]
  crebbpa (111665543): LOW QUALITY PROTEIN: CREB-binding protein-like [K04498; EC 2.3.1.48]
  crebbpb (111667502): CREB-binding protein-like isoform X1 [K04498; EC 2.3.1.48]
  kat2a (111652818): histone acetyltransferase KAT2A [K06062; EC 2.3.1.48]
  kat2b (111659295): histone acetyltransferase KAT2B-like [K06062; EC 2.3.1.48]
  111669902: T-cell surface glycoprotein CD4 [K06454]
  ran (111662736): GTP-binding nuclear protein Ran [K07936]
  pin1 (111672934): peptidyl-prolyl cis-trans isomerase NIMA-interacting 1 [K09578; EC 5.2.1.8]
  map1ab (111650343): microtubule-associated protein 1 [K10429]
  map1aa (111656620): microtubule-associated protein 1 [K10429]
  map1b (111668052): microtubule-associated protein 1 [K10429]
  map1sa (111668186): microtubule-associated protein 1 [K10429]
  111673118: microtubule-associated protein 1 [K10429]
  ranbp2 (111662719): ranBP2-like and GRIP domain-containing protein 3 isoform X1 [K12172; EC 2.3.2.-]
  hgs (111653666): hepatocyte growth factor-regulated tyrosine kinase substrate isoform X1 [K12182]
  tsg101a (111661805): tumor susceptibility gene 101 protein [K12183]
  111649027: charged multivesicular body protein 4c [K12194]
  chmp4b (111670796): charged multivesicular body protein 4b [K12194]
  111647709: charged multivesicular body protein 6-like [K12195]
  111657738: charged multivesicular body protein 6-like [K12195]
  vps4a (111647764): vacuolar protein sorting-associated protein 4A [K12196]
  111669109: vacuolar protein sorting-associated protein 4B-like [K12196]
  vps4b (111670491): vacuolar protein sorting-associated protein 4B isoform X1 [K12196]
  pdcd6ip (111659297): programmed cell death 6-interacting protein isoform X1 [K12200]
  xpo1a (111659451): exportin-1-like [K14290]
  xpo1b (111669467): exportin-1 [K14290]
  nup153 (111659304): nuclear pore complex protein Nup153 [K14296]
  111654824: cleavage and polyadenylation specificity factor subunit 7-like [K14398]
  cpsf6 (111663652): cleavage and polyadenylation specificity factor subunit 6 isoform X1 [K14398]
  supt4h1 (111663864): transcription elongation factor SPT4 [K15171]
  supt5h (111657422): transcription elongation factor SPT5 [K15172]
  nelfa (111647187): negative elongation factor A [K15179]
  nelfb (111648044): negative elongation factor B [K15180]
  nelfcd (111667850): negative elongation factor C/D [K15181]
  aff4 (111672084): AF4/FMR2 family member 4 [K15185]
  mllt1a (111645347): YEATS domain-containing protein 1/3 [K15187]
  mllt3 (111667926): YEATS domain-containing protein 1/3 [K15187]
  tnpo3 (111670437): transportin-3 [K15436]
  psip1a (111671199): PC4 and SFRS1-interacting protein [K25057]
  serinc5 (111660321): serine incorporator 5 [K25655]
  serinc3 (111668661): serine incorporator 3 [K25661]
  fez1 (111657842): fasciculation and elongation protein zeta-1 [K25663]
  mdfic (111663705): MyoD family inhibitor domain-containing protein [K27688]

The pathway described above: Viral life cycle - HIV-1 - Seriola lalandi dorsalis (Yellowtail amberjack)
KEGG pathway slal03250
Class: Genetic Information Processing > Information processing in viruses
